One subsystem of phaeogem Undaria pinnatifida, a genome-scale metabolic model of Undaria pinnatifida: 3 reactions and 5 genes.

1. Ornithine--oxo-glutarate aminotransferase
   L-ornithine + 2-oxoglutarate <-> L-glutamate + L-glutamate-5-semialdehyde  (cytosol)
   Genes: UNPIN0068CG0110

2. L-glutamate 5-semialdehyde dehydratase (spontaneous)
   H+ + H2O + (S)-1-pyrroline-5-carboxylate <-> L-glutamate-5-semialdehyde  (cytosol)

3. L-Proline:NAD+ 5-oxidoreductase
   (S)-1-pyrroline-5-carboxylate + NAD(P)H + 2 H+ -> L-proline + NAD(P)+  (cytosol)
   Genes: (UNPIN2839CG0010 and UNPIN0278CG0040) or (UNPIN0286CG0130) or (UNPIN0084CG0010)

Genes: UNPIN0068CG0110, UNPIN2839CG0010, UNPIN0278CG0040, UNPIN0286CG0130, UNPIN0084CG0010

Subsystem: L-proline biosynthesis III